Nucleotide Metabolism in Segniliparus rugosus ATCC BAA 974
Subsystem of EMBL GEMs Segniliparus rugosus ATCC BAA 974, a genome-scale metabolic model of Segniliparus rugosus ATCC BAA 974. It holds 3 reactions and 3 genes.
The model file names no subsystems; reactions are grouped by the subsystem or pathway that their identifiers have in BiGG, VMH, KEGG or MetaCyc, so a group may be only a fragment of its pathway.

1. Adenylate kinase (Inorganic triphosphate) (ADK2), EC 2.7.4.3
   AMP + Inorganic triphosphate <=> ADP + Diphosphate  (cytosol)
   Genes: WP_007472083.1

2. CTP synthase  NH3 (CTPS1), EC 6.3.4.2
   ATP + Ammonium + UTP => ADP + CTP + 2 H+ + Phosphate  (cytosol)
   Genes: WP_007471432.1

3. 5-Methylcytosine aminohydrolase (MCSNAH), EC 3.5.4.1
   H+ + H2O + 5-Methylcytosine <=> Ammonium + Thymine  (cytosol)
   Genes: WP_051357282.1